2799636.3 (emmamglass/ProbioticsAndWomensHealth): Taurine and hypotaurine metabolism
Organism: Catonella massiliensis
5 reactions and 4 genes.
The model file names no subsystems; reactions are grouped by the subsystem or pathway that their identifiers have in BiGG, VMH, KEGG or MetaCyc, so a group may be only a fragment of its pathway.
The model names genes by KEGG entries, such as rgn:RGna_02000. These are probably homologs, not this organism's own genes.

1. Acetyl-Coa:Phosphate Acetyltransferase (rxn34298_c), EC 2.3.1.8
   Phosphate + Acetyl-CoA ⇌ Acetylphosphate + CoA  (cytosol)
   Genes: rgn:RGna_02000

2. Acetate Kinase (Ec:2.7.2.1) (rxn34299_c), EC 2.7.2.15
   ATP + Acetate ⇌ ADP + Acetylphosphate  (cytosol)
   Genes: csh:Closa_1894

3. 3-Sulfino-L-alanine carboxy-lyase (rxn01784_c), EC 4.1.1.15, 4.1.1.29
   H+ + 3-Sulfinoalanine → Hypotaurine + CO2  (cytosol)
   Genes: euu:ADJ67_02320

4. 3-Sulfo-L-Alanine Carboxy-Lyase (Taurine-Forming) (rxn01231_c), EC 4.1.1.-, 4.1.1.15, 4.1.1.29
   H+ + L-Cysteate → Taurine + CO2  (cytosol)
   Genes: euu:ADJ67_02320

5. (5-L-Glutamyl)-Peptide:Taurine 5-Glutamyltransferase (rxn06025_c), EC 2.3.2.2
   (5-L-Glutamyl)-peptide + Taurine ⇌ 5-Glutamyl-taurine + Peptide  (cytosol)
   Genes: hpaz:K756_11830